A KEGG organism pathway
Organism: Occallatibacter bavaricus (Prokaryotes > Bacteria > Acidobacteriota > Occallatibacter)
The steps and any description are KEGG's general ones. This genome's genes are matched to them by orthology.
Only part of this genome's gene assignments is listed here.

Reaction sequence 1 (genes listed for only part of it):
1) Glycine + Lipoylprotein => [Protein]-S8-aminomethyldihydrolipoyllysine + CO2. Reaction R03425.
2) [Protein]-S8-aminomethyldihydrolipoyllysine + Tetrahydrofolate <=> Dihydrolipoylprotein + 5,10-Methylenetetrahydrofolate + Ammonia (R04125, EC 2.1.2.10). Catalysed by glycine cleavage system T protein (aminomethyltransferase): gcvT (P8935_03780).
3) Dihydrolipoylprotein <=> Lipoylprotein. Dihydrolipoylprotein + NAD+ <=> Lipoylprotein + NADH + H+ (R03815, EC 1.8.1.4). Catalysed by dihydrolipoyl dehydrogenase: lpdA (P8935_03965).
4) From the substrate of step 2: Glycine + Tetrahydrofolate => Ammonia + 5,10-Methylenetetrahydrofolate. Glycine + Tetrahydrofolate + NAD+ <=> 5,10-Methylenetetrahydrofolate + Ammonia + CO2 + NADH + H+ (R01221, EC 1.4.1.27). Catalysed by dihydrolipoyl dehydrogenase: lpdA; glycine cleavage system T protein (aminomethyltransferase): gcvT.

Further reactions:
- Enzyme N6-(dihydrolipoyl)lysine <=> Enzyme N6-(lipoyl)lysine. Enzyme N6-(dihydrolipoyl)lysine + NAD+ <=> Enzyme N6-(lipoyl)lysine + NADH + H+ (R07618, EC 1.8.1.4). Catalysed by dihydrolipoyl dehydrogenase: lpdA.

The pathway described above: Lipoic acid metabolism - Occallatibacter bavaricus
KEGG pathway obv00785
Class: Metabolism > Metabolism of cofactors and vitamins
